Pyridoxal 5'-phosphate biosynthesis in Bacillus nakamurai

Class: Cofactor biosynthesis. Proteins placed by automatic annotation (unreviewed entries).

Member: pyridoxal 5'-phosphate synthase (glutamine hydrolyzing) (EC 4.3.3.6). Genes: pdxS (AXI58_19410, A0A150F546)
  aldehydo-D-ribose 5-phosphate + D-glyceraldehyde 3-phosphate + L-glutamine = pyridoxal 5'-phosphate + L-glutamate + phosphate + 3 H2O + H(+) [RHEA:31507]
Member: pyridoxal 5'-phosphate synthase (glutamine hydrolyzing) (EC 4.3.3.6); glutaminase (EC 3.5.1.2). Genes: pdxT (AXI58_19415, A0A150F6F8)
  aldehydo-D-ribose 5-phosphate + D-glyceraldehyde 3-phosphate + L-glutamine = pyridoxal 5'-phosphate + L-glutamate + phosphate + 3 H2O + H(+) [RHEA:31507]
  L-glutamine + H2O = L-glutamate + NH4(+) [RHEA:15889]
